MapMan bin: Protein translocation > peroxisome > PEX19 insertion system > chaperone component PEX19
Species: Coffea canephora
Database: MapMan bin assignment (PLAZA 5.0)
Identifier: 23.4.2.1
Parent bin: Protein translocation > peroxisome > PEX19 insertion system

Genes assigned to this bin (1):
- Cc08_g12420
